# Citrate cycle (TCA cycle) - Streptomyces nodosus
KEGG pathway snq00020
Organism: Streptomyces nodosus (Prokaryotes > Bacteria > Actinomycetota > Streptomyces)
The steps and any description are KEGG's general ones. This genome's genes are matched to them by orthology.
Class: Metabolism > Carbohydrate metabolism

The citrate cycle (TCA cycle, Krebs cycle) is an important aerobic pathway for the final steps of the oxidation of carbohydrates and fatty acids. The cycle starts with acetyl-CoA, the activated form of acetate, derived from glycolysis and pyruvate oxidation for carbohydrates and from beta oxidation of fatty acids. The two-carbon acetyl group in acetyl-CoA is transferred to the four-carbon compound of oxaloacetate to form the six-carbon compound of citrate. In a series of reactions two carbons in citrate are oxidized to CO2 and the reaction pathway supplies NADH for use in the oxidative phosphorylation and other metabolic processes. The pathway also supplies important precursor metabolites including 2-oxoglutarate. At the end of the cycle the remaining four-carbon part is transformed back to oxaloacetate. According to the genome sequence data, many organisms seem to lack genes for the full cycle, but contain genes for specific segments.

Citrate cycle (TCA cycle, Krebs cycle) (module M00009, complete in this genome)
(1) Acetyl-CoA + Oxaloacetate <=> Citrate. Citrate + CoA <=> Acetyl-CoA + H2O + Oxaloacetate (R00351, EC 2.3.3.1). Catalysed by citrate synthase: CP978_12720, CP978_15330, CP978_34030.
(2) Citrate <=> Isocitrate. Citrate <=> cis-Aconitate + H2O (R01325, EC 4.2.1.3). Catalysed by aconitate hydratase: acnA (CP978_25960). Then: Isocitrate <=> cis-Aconitate + H2O (R01900, EC 4.2.1.3). Catalysed by aconitate hydratase: acnA. Alternatively: Citrate <=> Isocitrate (R01324, EC 4.2.1.3). Catalysed by aconitate hydratase: acnA.
(3) Isocitrate => 2-Oxoglutarate. Isocitrate + NADP+ <=> Oxalosuccinate + NADPH + H+ (R01899, EC 1.1.1.42). Catalysed by isocitrate dehydrogenase: CP978_05610. Then: Oxalosuccinate <=> 2-Oxoglutarate + CO2 (R00268, EC 1.1.1.42). Catalysed by isocitrate dehydrogenase: CP978_05610. Alternatively: Isocitrate + NADP+ <=> 2-Oxoglutarate + CO2 + NADPH + H+ (R00267, EC 1.1.1.42). Catalysed by isocitrate dehydrogenase: CP978_05610.
(4) 2-Oxoglutarate + Enzyme N6-(lipoyl)lysine => [Dihydrolipoyllysine-residue succinyltransferase] S-succinyldihydrolipoyllysine. 2-Oxoglutarate + Thiamin diphosphate <=> 3-Carboxy-1-hydroxypropyl-ThPP + CO2 (R00621, EC 1.2.4.2). Catalysed by multifunctional 2-oxoglutarate metabolism enzyme: CP978_22755. Then: 3-Carboxy-1-hydroxypropyl-ThPP + Enzyme N6-(lipoyl)lysine <=> [Dihydrolipoyllysine-residue succinyltransferase] S-succinyldihydrolipoyllysine + Thiamin diphosphate (R03316, EC 1.2.4.2). Catalysed by multifunctional 2-oxoglutarate metabolism enzyme: CP978_22755. Alternatively: 2-Oxoglutarate + Enzyme N6-(lipoyl)lysine <=> [Dihydrolipoyllysine-residue succinyltransferase] S-succinyldihydrolipoyllysine + CO2 (R01700, EC 1.2.4.2). Catalysed by multifunctional 2-oxoglutarate metabolism enzyme: CP978_22755.
(5) [Dihydrolipoyllysine-residue succinyltransferase] S-succinyldihydrolipoyllysine <=> Succinyl-CoA + Enzyme N6-(dihydrolipoyl)lysine. Succinyl-CoA + Enzyme N6-(dihydrolipoyl)lysine <=> CoA + [Dihydrolipoyllysine-residue succinyltransferase] S-succinyldihydrolipoyllysine (R02570, EC 2.3.1.61). Catalysed by multifunctional 2-oxoglutarate metabolism enzyme: CP978_22755.
(6) Enzyme N6-(dihydrolipoyl)lysine <=> Enzyme N6-(lipoyl)lysine. Enzyme N6-(dihydrolipoyl)lysine + NAD+ <=> Enzyme N6-(lipoyl)lysine + NADH + H+ (R07618, EC 1.8.1.4). Catalysed by dihydrolipoyl dehydrogenase: lpdA (CP978_10515).
* Alternative to steps 4-5: 2-Oxoglutarate <=> Succinyl-CoA. 2 Reduced ferredoxin + Succinyl-CoA + CO2 + 2 H+ <=> 2 Oxidized ferredoxin + 2-Oxoglutarate + CoA (R01197, EC 1.2.7.11, 1.2.7.3). Catalysed by 2-oxoglutarate/2-oxoacid ferredoxin oxidoreductase subunit alpha: CP978_19715; 2-oxoglutarate/2-oxoacid ferredoxin oxidoreductase subunit beta: CP978_19710.
(7) Succinyl-CoA <=> Succinate. ATP + Succinate + CoA <=> ADP + Orthophosphate + Succinyl-CoA (R00405, EC 6.2.1.5). Catalysed by succinyl-CoA synthetase alpha subunit: sucD (CP978_20595); succinyl-CoA synthetase beta subunit: CP978_20590.
(8) Succinate <=> Fumarate. Quinone + Succinate <=> Hydroquinone + Fumarate (R02164, EC 1.3.5.1). Catalysed by succinate dehydrogenase flavoprotein subunit: CP978_05265, CP978_20775; succinate dehydrogenase iron-sulfur subunit: CP978_05260, CP978_20770; succinate dehydrogenase cytochrome b subunit: CP978_05270, sdhC (CP978_20785); succinate dehydrogenase membrane anchor subunit: CP978_20780.
(9) Fumarate <=> (S)-Malate. (S)-Malate <=> Fumarate + H2O (R01082, EC 4.2.1.2). Catalysed by fumarate hydratase, class I: CP978_21670; fumarate hydratase, class II: CP978_21665, fumC (CP978_28225).
(10) (S)-Malate <=> Oxaloacetate. (S)-Malate + NAD+ <=> Oxaloacetate + NADH + H+ (R00342, EC 1.1.1.37). Catalysed by malate dehydrogenase: CP978_20645.

Pyruvate oxidation, pyruvate => acetyl-CoA (module M00307, complete in this genome)
(1) Pyruvate + Thiamin diphosphate => 2-(alpha-Hydroxyethyl)thiamine diphosphate. Pyruvate + Thiamin diphosphate <=> 2-(alpha-Hydroxyethyl)thiamine diphosphate + CO2 (R00014, EC 1.2.4.1). Catalysed by pyruvate dehydrogenase E1 component: aceE (CP978_10530), aceE (CP978_11425).
(2) 2-(alpha-Hydroxyethyl)thiamine diphosphate + Enzyme N6-(lipoyl)lysine <=> [Dihydrolipoyllysine-residue acetyltransferase] S-acetyldihydrolipoyllysine + Thiamin diphosphate (R03270, EC 1.2.4.1). Catalysed by pyruvate dehydrogenase E1 component: aceE.
(3) [Dihydrolipoyllysine-residue acetyltransferase] S-acetyldihydrolipoyllysine <=> Acetyl-CoA + Enzyme N6-(dihydrolipoyl)lysine. Acetyl-CoA + Enzyme N6-(dihydrolipoyl)lysine <=> CoA + [Dihydrolipoyllysine-residue acetyltransferase] S-acetyldihydrolipoyllysine (R02569, EC 2.3.1.12). Catalysed by pyruvate dehydrogenase E2 component (dihydrolipoyllysine-residue acetyltransferase): sucB (CP978_10520).
* Alternative to steps 1-3: Pyruvate => Acetyl-CoA. Pyruvate + CoA + NAD+ <=> Acetyl-CoA + CO2 + NADH + H+ (R00209, EC 1.2.1.104). Catalysed by pyruvate dehydrogenase E1 component: aceE; dihydrolipoyl dehydrogenase: lpdA; pyruvate dehydrogenase E2 component (dihydrolipoyllysine-residue acetyltransferase): sucB. Alternatively: 2 Reduced ferredoxin + Acetyl-CoA + CO2 + 2 H+ <=> 2 Oxidized ferredoxin + Pyruvate + CoA (R01196, EC 1.2.7.11). Catalysed by 2-oxoglutarate/2-oxoacid ferredoxin oxidoreductase subunit alpha: CP978_19715; 2-oxoglutarate/2-oxoacid ferredoxin oxidoreductase subunit beta: CP978_19710.
(4) Enzyme N6-(dihydrolipoyl)lysine <=> Enzyme N6-(lipoyl)lysine. Reaction R07618 (lpdA), as in step 6 of module M00009.

Further reactions
* Oxaloacetate => Phosphoenolpyruvate. GTP + Oxaloacetate <=> GDP + Phosphoenolpyruvate + CO2 (R00431, EC 4.1.1.32). Catalysed by phosphoenolpyruvate carboxykinase (GTP): CP978_21415.
* Oxaloacetate => Phosphoenolpyruvate. ITP + Oxaloacetate <=> IDP + Phosphoenolpyruvate + CO2 (R00726, EC 4.1.1.32). Catalysed by phosphoenolpyruvate carboxykinase (GTP): CP978_21415.
* Pyruvate => Oxaloacetate. ATP + Pyruvate + HCO3- <=> ADP + Orthophosphate + Oxaloacetate (R00344, EC 6.4.1.1). Catalysed by pyruvate carboxylase: CP978_27335.

Compounds on the reference map, across all species
Pyruvate; Acetyl-CoA; 2-Oxoglutarate; Oxaloacetate; Succinate; Thiamin diphosphate; Phosphoenolpyruvate; Succinyl-CoA; Fumarate; (S)-Malate; Citrate; Isocitrate; cis-Aconitate; 2-(alpha-Hydroxyethyl)thiamine diphosphate; Oxalosuccinate; 3-Carboxy-1-hydroxypropyl-ThPP; Enzyme N6-(lipoyl)lysine; Enzyme N6-(dihydrolipoyl)lysine; [Dihydrolipoyllysine-residue succinyltransferase] S-succinyldihydrolipoyllysine; [Dihydrolipoyllysine-residue acetyltransferase] S-acetyldihydrolipoyllysine

Modules complete in this genome
* Citrate cycle, first carbon oxidation, oxaloacetate => 2-oxoglutarate (M00010)
* Citrate cycle, second carbon oxidation, 2-oxoglutarate => oxaloacetate (M00011)
* Gluconeogenesis, oxaloacetate => fructose-6P (M00003)
* Citrate cycle (TCA cycle, Krebs cycle) (M00009)
* Pyruvate oxidation, pyruvate => acetyl-CoA (M00307)

Related pathways
* Glycolysis / Gluconeogenesis; Ascorbate and aldarate metabolism; Fatty acid biosynthesis; Fatty acid degradation; Oxidative phosphorylation; Arginine biosynthesis; Alanine, aspartate and glutamate metabolism; Valine, leucine and isoleucine degradation; Tyrosine metabolism; D-Amino acid metabolism; Glyoxylate and dicarboxylate metabolism
